L-arginine biosynthesis in Aliterella atlantica CENA595

Class: Amino-acid biosynthesis. Proteins placed by automatic annotation (unreviewed entries).

Sub-pathway: N(2)-acetyl-L-ornithine from L-glutamate
Step 1 of 4: amino-acid N-acetyltransferase (EC 2.3.1.1); glutamate N-acetyltransferase (EC 2.3.1.35). Genes: argJ (UH38_17490, A0A0D8ZQD4)
  L-glutamate + acetyl-CoA = N-acetyl-L-glutamate + CoA + H(+) [RHEA:24292]
  N(2)-acetyl-L-ornithine + L-glutamate = N-acetyl-L-glutamate + L-ornithine [RHEA:15349]
Step 2 of 4: acetylglutamate kinase (EC 2.7.2.8). Genes: argB (UH38_10790, A0A0D8ZXC1)
  N-acetyl-L-glutamate + ATP = N-acetyl-L-glutamyl 5-phosphate + ADP [RHEA:14629]
Step 3 of 4: N-acetyl-gamma-glutamyl-phosphate reductase (EC 1.2.1.38). Genes: argC (UH38_09745, A0A0D8ZXN9)
  N-acetyl-L-glutamate 5-semialdehyde + phosphate + NADP(+) = N-acetyl-L-glutamyl 5-phosphate + NADPH + H(+) [RHEA:21588]
Step 4 of 4: acetylornithine transaminase (EC 2.6.1.11). Genes: argD (UH38_04420, A0A0D8ZWP0)
  N(2)-acetyl-L-ornithine + 2-oxoglutarate = N-acetyl-L-glutamate 5-semialdehyde + L-glutamate [RHEA:18049]

Sub-pathway: carbamoyl phosphate from bicarbonate
Step 1 of 1: carbamoyl-phosphate synthase (glutamine-hydrolyzing) (EC 6.3.5.5). Genes: carA (UH38_16310, A0A0D8ZPQ5)
  hydrogencarbonate + L-glutamine + 2 ATP + H2O = carbamoyl phosphate + L-glutamate + 2 ADP + phosphate + 2 H(+) [RHEA:18633]
  L-glutamine + H2O = L-glutamate + NH4(+) [RHEA:15889]
Step 1 of 1: carbamoyl-phosphate synthase (glutamine-hydrolyzing) (EC 6.3.5.5); carbamoyl-phosphate synthase (ammonia) (EC 6.3.4.16). Genes: carB (UH38_10010, A0A0D8ZWY8)
  hydrogencarbonate + L-glutamine + 2 ATP + H2O = carbamoyl phosphate + L-glutamate + 2 ADP + phosphate + 2 H(+) [RHEA:18633]
  hydrogencarbonate + NH4(+) + 2 ATP = carbamoyl phosphate + 2 ADP + phosphate + 2 H(+) [RHEA:18029]

Sub-pathway: L-arginine from L-ornithine and carbamoyl phosphate
Step 2 of 3: argininosuccinate synthase (EC 6.3.4.5). Genes: argG (UH38_03390, A0A0D9A0V9)
  L-citrulline + L-aspartate + ATP = 2-(N(omega)-L-arginino)succinate + AMP + diphosphate + H(+) [RHEA:10932]
Step 3 of 3: argininosuccinate lyase (EC 4.3.2.1). Genes: argH (UH38_07865, A0A0D8ZV43)
  2-(N(omega)-L-arginino)succinate = fumarate + L-arginine [RHEA:24020]
